Organism: Pyramidobacter piscolens CE91-St28, genome GCF_022846135.1 (Synergistota); 5 of 7 orthologous groups of one pathway present.

- PncA, Ureidoacrylate amidohydrolase (COG1335; EC 3.5.1.110): MWL86_RS08915 (WP_040551193.1, 189 aa), MWL86_RS09095 (WP_009166125.1, 183 aa), MWL86_RS12060 (WP_244388772.1, 244 aa), MWL86_RS12815 (WP_244388816.1, 229 aa)
  (1) (Z)-3-ureidoacrylate + H2O + H(+) = (Z)-3-aminoacrylate + NH4(+) + CO2. (2) (Z)-2-methylureidoacrylate + H2O + H(+) = (Z)-2-methylaminoacrylate + NH4(+) + CO2
- RidA, Enamine deaminase RidA (COG0251; EC 3.5.99.10): MWL86_RS00580 (WP_244388877.1, 125 aa), MWL86_RS01895 (WP_244389023.1, 161 aa), MWL86_RS11955 (WP_009165461.1, 123 aa)
  (1) 2-iminobutanoate + H2O = 2-oxobutanoate + NH4(+). (2) 2-iminopropanoate + H2O = pyruvate + NH4(+)
- NfnB, Malonic semialdehyde reductase (COG0778; EC 1.1.1.298): MWL86_RS00270 (WP_009164084.1, 191 aa), MWL86_RS03630 (WP_154528005.1, 221 aa), MWL86_RS11790 (WP_244388746.1, 180 aa), MWL86_RS12830 (WP_244388819.1, 171 aa)
  3-hydroxypropanoate + NADP(+) = 3-oxopropanoate + NADPH + H(+)
- RutF, NADH-flavin reductase (COG1853; EC 1.5.1.42): MWL86_RS00290 (WP_198004538.1, 162 aa), MWL86_RS01125 (WP_244388937.1, 194 aa)
  FMNH2 + NAD(+) = FMN + NADH + 2 H(+)
- UraA, Xanthine/uracil permease (COG2233): MWL86_RS04075 (WP_244389297.1, 454 aa)
Not found in this genome: SsuD (COG2141), YdfG (COG4221)

Pathway or system: Pyrimidine degradation.
